Gut microbiome atlas model msp_0636: alpha-Linolenic acid metabolism
Organism: Alistipes [Bacteroidales] bacterium 55 9 (metagenomic species pangenome msp_0636)
3 reactions.
The model file names no subsystems; reactions are grouped by the subsystem or pathway that their identifiers have in BiGG, VMH, KEGG or MetaCyc, so a group may be only a fragment of its pathway.

1. rxn07679, EC 4.2.1.17, 4.2.1.74
   H2O + trans-2-Enoyl-OPC8-CoA => 3-Hydroxy-OPC8-CoA  (cytosol)

2. rxn07683, EC 4.2.1.17, 4.2.1.74
   H2O + trans-2-Enoyl-OPC6-CoA => 3-Hydroxy-OPC6-CoA  (cytosol)

3. rxn07687, EC 4.2.1.17, 4.2.1.74
   H2O + trans-2-Enoyl-OPC4-CoA => 3-Hydroxy-OPC4-CoA  (cytosol)